Organism: Kaistella carnis. Proteins placed by automatic annotation (unreviewed entries).

Sub-pathway: menaquinol from 1,4-dihydroxy-2-naphthoate
Step 1 of 2: 1,4-dihydroxy-2-naphthoate polyprenyltransferase (EC 2.5.1.74). Genes: menA (EIB73_02200, A0A3G8XTS6)
  an all-trans-polyprenyl diphosphate + 1,4-dihydroxy-2-naphthoate + H(+) = a 2-demethylmenaquinol + CO2 + diphosphate [RHEA:26478]
Step 2 of 2: demethylmenaquinone methyltransferase (EC 2.1.1.163). Genes: ubiE (EIB73_14870, A0A3G8XMR7)
  a 2-demethylmenaquinol + S-adenosyl-L-methionine = a menaquinol + S-adenosyl-L-homocysteine + H(+) [RHEA:42640]

Not placed at a step:
Member: 2-succinyl-5-enolpyruvyl-6-hydroxy-3-cyclohexene-1-carboxylic-acid synthase (EC 2.2.1.9). Genes: menD (EIB73_09750, A0A3G8XK14)
  isochorismate + 2-oxoglutarate + H(+) = 5-enolpyruvoyl-6-hydroxy-2-succinyl-cyclohex-3-ene-1-carboxylate + CO2 [RHEA:25593]
Member: 1,4-dihydroxy-2-naphthoyl-CoA synthase (EC 4.1.3.36). Genes: menB (EIB73_02195, A0A3G8XFB4)
  2-succinylbenzoyl-CoA + H(+) = 1,4-dihydroxy-2-naphthoyl-CoA + H2O [RHEA:26562]

Pathway: menaquinone biosynthesis (quinol/quinone metabolism) in Kaistella carnis.
